UDP-alpha-D-xylose biosynthesis in Onchocerca ochengi

Class: Nucleotide-sugar biosynthesis. Proteins placed by automatic annotation (unreviewed entries).

Sub-pathway: UDP-alpha-D-xylose from UDP-alpha-D-glucuronate
Step 1 of 1: UDP-glucuronate decarboxylase (EC 4.1.1.35). Genes: NOO_LOCUS3180 (A0A182E5A3)
  UDP-alpha-D-glucuronate + H(+) = UDP-alpha-D-xylose + CO2 [RHEA:23916]
